DTDP-L-rhamnose biosynthesis in Frankia torreyi

Class: Carbohydrate biosynthesis. Proteins placed by automatic annotation (unreviewed entries).

Member: dTDP-4-dehydrorhamnose 3,5-epimerase (EC 5.1.3.13). Genes: FF36_02721 (A0A0D8BHP1)
  dTDP-4-dehydro-6-deoxy-alpha-D-glucose = dTDP-4-dehydro-beta-L-rhamnose [RHEA:16969]
Other members. Genes: FF36_01608 (A0A0D8BJH0)
